Phosphatidylglycerol biosynthesis in [Emmonsia] crescens

Class: Phospholipid metabolism. Proteins placed by automatic annotation (unreviewed entries).

Sub-pathway: phosphatidylglycerol from CDP-diacylglycerol
Step 1 of 2: CDP-diacylglycerol--glycerol-3-phosphate 1-phosphatidyltransferase (EC 2.7.8.5). Genes: GX50_07332 (A0A2B7Z0N8)
  a CDP-1,2-diacyl-sn-glycerol + sn-glycerol 3-phosphate = a 1,2-diacyl-sn-glycero-3-phospho-(1'-sn-glycero-3'-phosphate) + CMP + H(+) [RHEA:12593]
